Redox homeostasis > ascorbate-based redox regulation
Petunia axillaris, MapMan bin assignment (PLAZA 5.0)

Identifier: 10.5
Parent bin: Redox homeostasis
Child terms with annotated genes: Redox homeostasis > ascorbate-based redox regulation > ascorbate peroxidase (APX) (8); Redox homeostasis > ascorbate-based redox regulation > monodehydroascorbate reductase (MDAR) (3); Redox homeostasis > ascorbate-based redox regulation > dehydroascorbate reductase (DHAR) (2); Redox homeostasis > ascorbate-based redox regulation > glutathione reductase (GR) (2); Redox homeostasis > ascorbate-based redox regulation > cyt-b561 electron shuttle hemoprotein (CYBASC) (7); Redox homeostasis > ascorbate-based redox regulation > ascorbate metabolism (20)

Redox homeostasis > ascorbate-based redox regulation > ascorbate peroxidase (APX) (8):
Peaxi162Scf00005g00505, Peaxi162Scf00030g02222, Peaxi162Scf00051g00126, Peaxi162Scf00072g00222, Peaxi162Scf00328g00618, Peaxi162Scf00328g00622, Peaxi162Scf00362g00830, Peaxi162Scf00785g00113

Redox homeostasis > ascorbate-based redox regulation > monodehydroascorbate reductase (MDAR) (3):
Peaxi162Scf00074g01819, Peaxi162Scf00129g10129, Peaxi162Scf00290g00059

Redox homeostasis > ascorbate-based redox regulation > dehydroascorbate reductase (DHAR) (2):
Peaxi162Scf00305g00128 Peaxi162Scf00015g02219

Redox homeostasis > ascorbate-based redox regulation > glutathione reductase (GR) (2):
Peaxi162Scf01099g00322 Peaxi162Scf00047g00721

Redox homeostasis > ascorbate-based redox regulation > cyt-b561 electron shuttle hemoprotein (CYBASC) (7):
Peaxi162Scf00019g01111, Peaxi162Scf00064g01323, Peaxi162Scf00086g00616, Peaxi162Scf00367g00727, Peaxi162Scf01169g00017, Peaxi162Scf01169g00018, Peaxi162Scf01464g00028

Redox homeostasis > ascorbate-based redox regulation > ascorbate metabolism (20):
Peaxi162Scf00020g00726 Peaxi162Scf00104g00094 Peaxi162Scf00246g01118 Peaxi162Scf00282g00331 Peaxi162Scf00299g00339 Peaxi162Scf00352g00717 Peaxi162Scf00375g00214 Peaxi162Scf00394g00617 Peaxi162Scf00397g00424 Peaxi162Scf00520g00217 Peaxi162Scf00584g00016 Peaxi162Scf00603g00519 Peaxi162Scf00611g00037 Peaxi162Scf00615g00311 Peaxi162Scf00657g00068 Peaxi162Scf00658g00419 Peaxi162Scf00767g00611 Peaxi162Scf00788g10013 Peaxi162Scf01192g00008 Peaxi162Scf02113g00015
